# Fatty acid biosynthesis - Halanaerobium hydrogeniformans
KEGG pathway has00061
Organism: Halanaerobium hydrogeniformans (Prokaryotes > Bacteria > Clostridia > Halanaerobium)
Derived from the reference map by orthology, which does not show that the pathway is active here.
Class: Metabolism > Lipid metabolism

Fatty acid biosynthesis, elongation (module M00083, complete in this genome):
1. Acetyl-[acyl-carrier protein] + Malonyl-[acyl-carrier protein] => Acetoacetyl-[acp]. Acetyl-[acyl-carrier protein] + Malonyl-[acyl-carrier protein] <=> Acetoacetyl-[acp] + CO2 + Acyl-carrier protein (R04355, EC 2.3.1.179). Catalysed by 3-oxoacyl-[acyl-carrier-protein] synthase II: Halsa_1107.
2. Acetoacetyl-[acp] <=> (3R)-3-Hydroxybutanoyl-[acyl-carrier protein]. (3R)-3-Hydroxybutanoyl-[acyl-carrier protein] + NADP+ <=> Acetoacetyl-[acp] + NADPH + H+ (R04533, EC 1.1.1.100). Catalysed by 3-oxoacyl-[acyl-carrier protein] reductase: Halsa_0313, Halsa_0569, Halsa_0678, Halsa_1550.
3. (3R)-3-Hydroxybutanoyl-[acyl-carrier protein] <=> But-2-enoyl-[acyl-carrier protein]. (3R)-3-Hydroxybutanoyl-[acyl-carrier protein] <=> But-2-enoyl-[acyl-carrier protein] + H2O (R04428, EC 4.2.1.59). Catalysed by 3-hydroxyacyl-[acyl-carrier-protein] dehydratase: Halsa_0421.
4. But-2-enoyl-[acyl-carrier protein] <=> Butyryl-[acp]. Butyryl-[acp] + NAD+ <=> But-2-enoyl-[acyl-carrier protein] + NADH + H+ (R04429, EC 1.3.1.9). Catalysed by enoyl-[acyl-carrier protein] reductase II: Halsa_1551.
5. Butyryl-[acp] + Malonyl-[acyl-carrier protein] => 3-Oxohexanoyl-[acp]. Butyryl-[acp] + Malonyl-[acyl-carrier protein] <=> 3-Oxohexanoyl-[acp] + CO2 + Acyl-carrier protein (R04952, EC 2.3.1.179). Catalysed by 3-oxoacyl-[acyl-carrier-protein] synthase II: Halsa_1107.
6. 3-Oxohexanoyl-[acp] <=> (3R)-3-Hydroxyhexanoyl-[acyl-carrier protein]. (3R)-3-Hydroxyhexanoyl-[acyl-carrier protein] + NADP+ <=> 3-Oxohexanoyl-[acp] + NADPH + H+ (R04953, EC 1.1.1.100). Catalysed by 3-oxoacyl-[acyl-carrier protein] reductase: Halsa_0313, Halsa_0569, Halsa_0678, Halsa_1550.
7. (3R)-3-Hydroxyhexanoyl-[acyl-carrier protein] <=> trans-Hex-2-enoyl-[acp]. (3R)-3-Hydroxyhexanoyl-[acyl-carrier protein] <=> trans-Hex-2-enoyl-[acp] + H2O (R04954, EC 4.2.1.59). Catalysed by 3-hydroxyacyl-[acyl-carrier-protein] dehydratase: Halsa_0421.
8. trans-Hex-2-enoyl-[acp] <=> Hexanoyl-[acp]. Hexanoyl-[acp] + NAD+ <=> trans-Hex-2-enoyl-[acp] + NADH + H+ (R04955, EC 1.3.1.9). Catalysed by enoyl-[acyl-carrier protein] reductase II: Halsa_1551.
9. Hexanoyl-[acp] + Malonyl-[acyl-carrier protein] => 3-Oxooctanoyl-[acp]. Hexanoyl-[acp] + Malonyl-[acyl-carrier protein] <=> 3-Oxooctanoyl-[acp] + CO2 + Acyl-carrier protein (R04957, EC 2.3.1.179). Catalysed by 3-oxoacyl-[acyl-carrier-protein] synthase II: Halsa_1107.
10. 3-Oxooctanoyl-[acp] <=> (3R)-3-Hydroxyoctanoyl-[acyl-carrier protein]. (3R)-3-Hydroxyoctanoyl-[acyl-carrier protein] + NADP+ <=> 3-Oxooctanoyl-[acp] + NADPH + H+ (R04536, EC 1.1.1.100). Catalysed by 3-oxoacyl-[acyl-carrier protein] reductase: Halsa_0313, Halsa_0569, Halsa_0678, Halsa_1550.
11. (3R)-3-Hydroxyoctanoyl-[acyl-carrier protein] <=> trans-Oct-2-enoyl-[acp]. (3R)-3-Hydroxyoctanoyl-[acyl-carrier protein] <=> trans-Oct-2-enoyl-[acp] + H2O (R04537, EC 4.2.1.59). Catalysed by 3-hydroxyacyl-[acyl-carrier-protein] dehydratase: Halsa_0421.
12. trans-Oct-2-enoyl-[acp] <=> Octanoyl-[acp]. Octanoyl-[acp] + NAD+ <=> trans-Oct-2-enoyl-[acp] + NADH + H+ (R04958, EC 1.3.1.9). Catalysed by enoyl-[acyl-carrier protein] reductase II: Halsa_1551.
13. Octanoyl-[acp] + Malonyl-[acyl-carrier protein] => 3-Oxodecanoyl-[acp]. Octanoyl-[acp] + Malonyl-[acyl-carrier protein] <=> 3-Oxodecanoyl-[acp] + CO2 + Acyl-carrier protein (R04960, EC 2.3.1.179). Catalysed by 3-oxoacyl-[acyl-carrier-protein] synthase II: Halsa_1107.
14. 3-Oxodecanoyl-[acp] <=> (3R)-3-Hydroxydecanoyl-[acyl-carrier protein]. (3R)-3-Hydroxydecanoyl-[acyl-carrier protein] + NADP+ <=> 3-Oxodecanoyl-[acp] + NADPH (R04534, EC 1.1.1.100). Catalysed by 3-oxoacyl-[acyl-carrier protein] reductase: Halsa_0313, Halsa_0569, Halsa_0678, Halsa_1550.
15. (3R)-3-Hydroxydecanoyl-[acyl-carrier protein] <=> trans-Dec-2-enoyl-[acp]. (3R)-3-Hydroxydecanoyl-[acyl-carrier protein] <=> trans-Dec-2-enoyl-[acp] + H2O (R04535, EC 4.2.1.59). Catalysed by 3-hydroxyacyl-[acyl-carrier-protein] dehydratase: Halsa_0421.
16. trans-Dec-2-enoyl-[acp] <=> Decanoyl-[acp]. Decanoyl-[acp] + NAD+ <=> trans-Dec-2-enoyl-[acp] + NADH + H+ (R04961, EC 1.3.1.9). Catalysed by enoyl-[acyl-carrier protein] reductase II: Halsa_1551.
17. Decanoyl-[acp] + Malonyl-[acyl-carrier protein] => 3-Oxododecanoyl-[acp]. Decanoyl-[acp] + Malonyl-[acyl-carrier protein] <=> 3-Oxododecanoyl-[acp] + CO2 + Acyl-carrier protein (R04963, EC 2.3.1.179). Catalysed by 3-oxoacyl-[acyl-carrier-protein] synthase II: Halsa_1107.
18. 3-Oxododecanoyl-[acp] <=> (3R)-3-Hydroxydodecanoyl-[acyl-carrier protein]. (3R)-3-Hydroxydodecanoyl-[acyl-carrier protein] + NADP+ <=> 3-Oxododecanoyl-[acp] + NADPH + H+ (R04964, EC 1.1.1.100). Catalysed by 3-oxoacyl-[acyl-carrier protein] reductase: Halsa_0313, Halsa_0569, Halsa_0678, Halsa_1550.
19. (3R)-3-Hydroxydodecanoyl-[acyl-carrier protein] <=> trans-Dodec-2-enoyl-[acp]. (3R)-3-Hydroxydodecanoyl-[acyl-carrier protein] <=> trans-Dodec-2-enoyl-[acp] + H2O (R04965, EC 4.2.1.59). Catalysed by 3-hydroxyacyl-[acyl-carrier-protein] dehydratase: Halsa_0421.
20. trans-Dodec-2-enoyl-[acp] <=> Dodecanoyl-[acyl-carrier protein]. Dodecanoyl-[acyl-carrier protein] + NAD+ <=> trans-Dodec-2-enoyl-[acp] + NADH + H+ (R04724, EC 1.3.1.9). Catalysed by enoyl-[acyl-carrier protein] reductase II: Halsa_1551.
21. Dodecanoyl-[acyl-carrier protein] + Malonyl-[acyl-carrier protein] => 3-Oxotetradecanoyl-[acp]. Dodecanoyl-[acyl-carrier protein] + Malonyl-[acyl-carrier protein] <=> 3-Oxotetradecanoyl-[acp] + CO2 + Acyl-carrier protein (R04726, EC 2.3.1.179). Catalysed by 3-oxoacyl-[acyl-carrier-protein] synthase II: Halsa_1107.
22. 3-Oxotetradecanoyl-[acp] <=> (3R)-3-Hydroxytetradecanoyl-[acyl-carrier protein]. (3R)-3-Hydroxytetradecanoyl-[acyl-carrier protein] + NADP+ <=> 3-Oxotetradecanoyl-[acp] + NADPH + H+ (R04566, EC 1.1.1.100). Catalysed by 3-oxoacyl-[acyl-carrier protein] reductase: Halsa_0313, Halsa_0569, Halsa_0678, Halsa_1550.
23. (3R)-3-Hydroxytetradecanoyl-[acyl-carrier protein] <=> trans-Tetradec-2-enoyl-[acp]. (3R)-3-Hydroxytetradecanoyl-[acyl-carrier protein] <=> trans-Tetradec-2-enoyl-[acp] + H2O (R04568, EC 4.2.1.59). Catalysed by 3-hydroxyacyl-[acyl-carrier-protein] dehydratase: Halsa_0421.
24. trans-Tetradec-2-enoyl-[acp] <=> Tetradecanoyl-[acp]. Tetradecanoyl-[acp] + NAD+ <=> trans-Tetradec-2-enoyl-[acp] + NADH + H+ (R04966, EC 1.3.1.9). Catalysed by enoyl-[acyl-carrier protein] reductase II: Halsa_1551.
25. Tetradecanoyl-[acp] + Malonyl-[acyl-carrier protein] => 3-Oxohexadecanoyl-[acp]. Tetradecanoyl-[acp] + Malonyl-[acyl-carrier protein] <=> 3-Oxohexadecanoyl-[acp] + CO2 + Acyl-carrier protein (R04968, EC 2.3.1.179). Catalysed by 3-oxoacyl-[acyl-carrier-protein] synthase II: Halsa_1107.
26. 3-Oxohexadecanoyl-[acp] <=> (3R)-3-Hydroxypalmitoyl-[acyl-carrier protein]. (3R)-3-Hydroxypalmitoyl-[acyl-carrier protein] + NADP+ <=> 3-Oxohexadecanoyl-[acp] + NADPH + H+ (R04543, EC 1.1.1.100). Catalysed by 3-oxoacyl-[acyl-carrier protein] reductase: Halsa_0313, Halsa_0569, Halsa_0678, Halsa_1550.
27. (3R)-3-Hydroxypalmitoyl-[acyl-carrier protein] <=> trans-Hexadec-2-enoyl-[acp]. (3R)-3-Hydroxypalmitoyl-[acyl-carrier protein] <=> trans-Hexadec-2-enoyl-[acp] + H2O (R04544, EC 4.2.1.59). Catalysed by 3-hydroxyacyl-[acyl-carrier-protein] dehydratase: Halsa_0421.
28. trans-Hexadec-2-enoyl-[acp] <=> Hexadecanoyl-[acp]. Hexadecanoyl-[acp] + NAD+ <=> trans-Hexadec-2-enoyl-[acp] + NADH + H+ (R04969, EC 1.3.1.9). Catalysed by enoyl-[acyl-carrier protein] reductase II: Halsa_1551.

Fatty acid biosynthesis, initiation (module M00082, partly present):
1. Acetyl-CoA <=> Malonyl-CoA. Reaction R00742. No gene is listed for this step.
2. Malonyl-CoA => Malonyl-[acyl-carrier protein]. Malonyl-CoA + Acyl-carrier protein <=> CoA + Malonyl-[acyl-carrier protein] (R01626, EC 2.3.1.39). Catalysed by [acyl-carrier-protein] S-malonyltransferase: Halsa_1106.
3. From the substrate of step 1: Acetyl-CoA => Acetyl-[acyl-carrier protein]. Reaction R01624. No gene is listed for this step.
4. Acetyl-[acyl-carrier protein] + Malonyl-[acyl-carrier protein] => Acetoacetyl-[acp]. Reaction R04355 (Halsa_1107), as in step 1 of module M00083.
- Alternative to steps 3-4: Acetyl-CoA + Malonyl-[acyl-carrier protein] => Acetoacetyl-[acp]. Acetyl-CoA + Malonyl-[acyl-carrier protein] <=> Acetoacetyl-[acp] + CoA + CO2 (R10707, EC 2.3.1.180). Catalysed by 3-oxoacyl-[acyl-carrier-protein] synthase III: Halsa_1105.

Further reactions:
- Acyl-[acyl-carrier protein] + Malonyl-[acyl-carrier protein] => 3-Oxoacyl-[acyl-carrier protein]. Acyl-[acyl-carrier protein] + Malonyl-[acyl-carrier protein] <=> 3-Oxoacyl-[acyl-carrier protein] + CO2 + Acyl-carrier protein (R02768, EC 2.3.1.179). Catalysed by 3-oxoacyl-[acyl-carrier-protein] synthase II: Halsa_1107.
- 3-Oxoacyl-[acyl-carrier protein] <=> (3R)-3-Hydroxyacyl-[acyl-carrier protein]. (3R)-3-Hydroxyacyl-[acyl-carrier protein] + NADP+ <=> 3-Oxoacyl-[acyl-carrier protein] + NADPH + H+ (R02767, EC 1.1.1.100). Catalysed by 3-oxoacyl-[acyl-carrier protein] reductase: Halsa_0313, Halsa_0569, Halsa_0678, Halsa_1550.
- (3R)-3-Hydroxyacyl-[acyl-carrier protein] <=> trans-2,3-Dehydroacyl-[acyl-carrier protein]. (3R)-3-Hydroxyacyl-[acyl-carrier protein] <=> trans-2,3-Dehydroacyl-[acyl-carrier protein] + H2O (R10208, EC 4.2.1.59). Catalysed by 3-hydroxyacyl-[acyl-carrier-protein] dehydratase: Halsa_0421.
- trans-2,3-Dehydroacyl-[acyl-carrier protein] <=> Acyl-[acyl-carrier protein]. Acyl-[acyl-carrier protein] + NAD+ <=> trans-2,3-Dehydroacyl-[acyl-carrier protein] + NADH + H+ (R01403, EC 1.3.1.9). Catalysed by enoyl-[acyl-carrier protein] reductase II: Halsa_1551.
- Hexadecanoyl-[acp] + Malonyl-[acyl-carrier protein] => 3-Oxostearoyl-[acp]. Hexadecanoyl-[acp] + Malonyl-[acyl-carrier protein] <=> 3-Oxostearoyl-[acp] + Acyl-carrier protein + CO2 (R07762, EC 2.3.1.179). Catalysed by 3-oxoacyl-[acyl-carrier-protein] synthase II: Halsa_1107.
- 3-Oxostearoyl-[acp] <=> (3R)-3-Hydroxyoctadecanoyl-[acyl-carrier protein]. 3-Oxostearoyl-[acp] + NADPH + H+ <=> (3R)-3-Hydroxyoctadecanoyl-[acyl-carrier protein] + NADP+ (R07763, EC 1.1.1.100). Catalysed by 3-oxoacyl-[acyl-carrier protein] reductase: Halsa_0313, Halsa_0569, Halsa_0678, Halsa_1550.
- (3R)-3-Hydroxyoctadecanoyl-[acyl-carrier protein] <=> (2E)-Octadecenoyl-[acp]. (3R)-3-Hydroxyoctadecanoyl-[acyl-carrier protein] <=> (2E)-Octadecenoyl-[acp] + H2O (R07764, EC 2.3.1.-, 4.2.1.-). Catalysed by 3-hydroxyacyl-[acyl-carrier-protein] dehydratase: Halsa_0421.
- (2E)-Octadecenoyl-[acp] <=> Octadecanoyl-[acyl-carrier protein]. (2E)-Octadecenoyl-[acp] + NADH + H+ <=> Octadecanoyl-[acyl-carrier protein] + NAD+ (R07765, EC 1.3.1.9). Catalysed by enoyl-[acyl-carrier protein] reductase II: Halsa_1551.

Modules complete in this genome:
- Fatty acid biosynthesis, elongation (M00083)
